Glycolysis / Gluconeogenesis - Pseudomonas stagnisoli
KEGG pathway pstp00010
Organism: Pseudomonas stagnisoli (Prokaryotes > Bacteria > other Gammaproteobacteria > Pseudomonas)
Projected from a reference pathway through KEGG orthologs, so not all of it need apply to this organism.
Only part of this genome's gene assignments is listed here.
Class: Metabolism > Carbohydrate metabolism

## Reactions
- Glycerone phosphate <=> D-Glyceraldehyde 3-phosphate. D-Glyceraldehyde 3-phosphate <=> Glycerone phosphate (R01015, EC 5.3.1.1). Catalysed by triosephosphate isomerase (TIM): tpiA (ACOAPY_04980).
- Phosphoenolpyruvate => Pyruvate. ATP + Pyruvate <=> ADP + Phosphoenolpyruvate (R00200, EC 2.7.1.40). Catalysed by pyruvate kinase: pyk (ACOAPY_06535).
- Pyruvate + Thiamin diphosphate => 2-(alpha-Hydroxyethyl)thiamine diphosphate. Pyruvate + Thiamin diphosphate <=> 2-(alpha-Hydroxyethyl)thiamine diphosphate + CO2 (R00014, EC 1.2.4.1). Catalysed by pyruvate dehydrogenase E1 component: aceE (ACOAPY_18790).
- 2-(alpha-Hydroxyethyl)thiamine diphosphate + Enzyme N6-(lipoyl)lysine <=> [Dihydrolipoyllysine-residue acetyltransferase] S-acetyldihydrolipoyllysine + Thiamin diphosphate (R03270, EC 1.2.4.1). Catalysed by pyruvate dehydrogenase E1 component: aceE.
- Enzyme N6-(dihydrolipoyl)lysine <=> Enzyme N6-(lipoyl)lysine. Enzyme N6-(dihydrolipoyl)lysine + NAD+ <=> Enzyme N6-(lipoyl)lysine + NADH + H+ (R07618, EC 1.8.1.4). Catalysed by dihydrolipoyl dehydrogenase: lpdA (ACOAPY_11695).
- Acetate => Acetyl-CoA. ATP + Acetate + CoA <=> AMP + Diphosphate + Acetyl-CoA (R00235, EC 6.2.1.1). Catalysed by acetyl-CoA synthetase: acs (ACOAPY_05080), acs (ACOAPY_14235).
